Organism: Desulfopila IMCC35008, genome GCF_010646885.2 (Thermodesulfobacteriota); 1 of 17 orthologous groups of one pathway present.

- Ycf3, Photosystem I assembly protein Ycf3, contains TPR repeats (COG5713): GA520_RS24085 (WP_163335960.1, 655 aa)
Not found in this genome: PsaA (COG5701), PsaB (COG5702), PsaC (COG5703), PsaD (COG5704), PsaE (COG5705), PsaF (COG5706), PsaI (COG5707), PsaJ (COG5708), PsaK (COG5709), PsaL (COG5710), PsaM (COG5711), Ycf4 (COG5712), Ycf37 (COG5714), Ycf33 (COG5715), LHCA5 (COG5743), PsaX (COG5745)

Pathway or system: Photosystem I.
